# Citrate cycle (TCA cycle) - Agreia sp. COWG
KEGG pathway agx00020
Organism: Agreia sp. COWG (Prokaryotes > Bacteria > Actinomycetota > Agreia)
Derived from the reference map by orthology, which does not show that the pathway is active here.
Class: Metabolism > Carbohydrate metabolism

[Citrate cycle (TCA cycle, Krebs cycle) (module M00009, complete in this genome)]
Step 1: Acetyl-CoA + Oxaloacetate <=> Citrate. Citrate + CoA <=> Acetyl-CoA + H2O + Oxaloacetate (R00351, EC 2.3.3.1, 2.3.3.5). Catalysed by citrate synthase: gltA (AGREI_2039); 2-methylcitrate synthase: gltA (AGREI_2199).
Step 2: Citrate <=> Isocitrate. Citrate <=> cis-Aconitate + H2O (R01325, EC 4.2.1.3). Catalysed by aconitate hydratase A / 2-methylisocitrate dehydratase: citB (AGREI_1635). Then: Isocitrate <=> cis-Aconitate + H2O (R01900, EC 4.2.1.3). Catalysed by aconitate hydratase A / 2-methylisocitrate dehydratase: citB. Alternatively: Citrate <=> Isocitrate (R01324, EC 4.2.1.3). Catalysed by aconitate hydratase A / 2-methylisocitrate dehydratase: citB.
Step 3: Isocitrate => 2-Oxoglutarate. Isocitrate + NADP+ <=> Oxalosuccinate + NADPH + H+ (R01899, EC 1.1.1.42). Catalysed by isocitrate dehydrogenase: icd (AGREI_2349). Then: Oxalosuccinate <=> 2-Oxoglutarate + CO2 (R00268, EC 1.1.1.42). Catalysed by isocitrate dehydrogenase: icd. Alternatively: Isocitrate + NADP+ <=> 2-Oxoglutarate + CO2 + NADPH + H+ (R00267, EC 1.1.1.42). Catalysed by isocitrate dehydrogenase: icd.
Step 4: 2-Oxoglutarate + Enzyme N6-(lipoyl)lysine => [Dihydrolipoyllysine-residue succinyltransferase] S-succinyldihydrolipoyllysine. 2-Oxoglutarate + Thiamin diphosphate <=> 3-Carboxy-1-hydroxypropyl-ThPP + CO2 (R00621, EC 1.2.4.2). Catalysed by multifunctional 2-oxoglutarate metabolism enzyme: kgd (AGREI_1909). Then: 3-Carboxy-1-hydroxypropyl-ThPP + Enzyme N6-(lipoyl)lysine <=> [Dihydrolipoyllysine-residue succinyltransferase] S-succinyldihydrolipoyllysine + Thiamin diphosphate (R03316, EC 1.2.4.2). Catalysed by multifunctional 2-oxoglutarate metabolism enzyme: kgd. Alternatively: 2-Oxoglutarate + Enzyme N6-(lipoyl)lysine <=> [Dihydrolipoyllysine-residue succinyltransferase] S-succinyldihydrolipoyllysine + CO2 (R01700, EC 1.2.4.2). Catalysed by multifunctional 2-oxoglutarate metabolism enzyme: kgd.
Step 5: [Dihydrolipoyllysine-residue succinyltransferase] S-succinyldihydrolipoyllysine <=> Succinyl-CoA + Enzyme N6-(dihydrolipoyl)lysine. Succinyl-CoA + Enzyme N6-(dihydrolipoyl)lysine <=> CoA + [Dihydrolipoyllysine-residue succinyltransferase] S-succinyldihydrolipoyllysine (R02570, EC 2.3.1.61). Catalysed by multifunctional 2-oxoglutarate metabolism enzyme: kgd.
Step 6: Enzyme N6-(dihydrolipoyl)lysine <=> Enzyme N6-(lipoyl)lysine. Enzyme N6-(dihydrolipoyl)lysine + NAD+ <=> Enzyme N6-(lipoyl)lysine + NADH + H+ (R07618, EC 1.8.1.4). Catalysed by dihydrolipoyl dehydrogenase: lpdV (AGREI_1653), lpdC (AGREI_2103).
Step 7: Succinyl-CoA <=> Succinate. ATP + Succinate + CoA <=> ADP + Orthophosphate + Succinyl-CoA (R00405, EC 6.2.1.5). Catalysed by succinyl-CoA synthetase alpha subunit: sucD (AGREI_2361); succinyl-CoA synthetase beta subunit: sucC (AGREI_2362).
Step 8: Succinate <=> Fumarate. Quinone + Succinate <=> Hydroquinone + Fumarate (R02164, EC 1.3.5.1). Catalysed by succinate dehydrogenase flavoprotein subunit: sdhA (AGREI_0775); succinate dehydrogenase iron-sulfur subunit: sdhB (AGREI_0774); succinate dehydrogenase cytochrome b subunit: sdhC (AGREI_0777); succinate dehydrogenase membrane anchor subunit: AGREI_0776.
Step 9: Fumarate <=> (S)-Malate. (S)-Malate <=> Fumarate + H2O (R01082, EC 4.2.1.2). Catalysed by fumarate hydratase, class II: fumC (AGREI_2075).
Step 10: (S)-Malate => Oxaloacetate. (S)-Malate + Quinone <=> Oxaloacetate + Hydroquinone (R00361, EC 1.1.5.4). Catalysed by malate dehydrogenase (quinone): mqo (AGREI_0729).

[Pyruvate oxidation, pyruvate => acetyl-CoA (module M00307, complete in this genome)]
Step 1: Pyruvate + Thiamin diphosphate => 2-(alpha-Hydroxyethyl)thiamine diphosphate. Pyruvate + Thiamin diphosphate <=> 2-(alpha-Hydroxyethyl)thiamine diphosphate + CO2 (R00014, EC 1.2.4.1). Catalysed by pyruvate dehydrogenase E1 component: aceE (AGREI_1729).
Step 2: 2-(alpha-Hydroxyethyl)thiamine diphosphate + Enzyme N6-(lipoyl)lysine <=> [Dihydrolipoyllysine-residue acetyltransferase] S-acetyldihydrolipoyllysine + Thiamin diphosphate (R03270, EC 1.2.4.1). Catalysed by pyruvate dehydrogenase E1 component: aceE.
Step 3: [Dihydrolipoyllysine-residue acetyltransferase] S-acetyldihydrolipoyllysine <=> Acetyl-CoA + Enzyme N6-(dihydrolipoyl)lysine. Acetyl-CoA + Enzyme N6-(dihydrolipoyl)lysine <=> CoA + [Dihydrolipoyllysine-residue acetyltransferase] S-acetyldihydrolipoyllysine (R02569, EC 2.3.1.12). Catalysed by pyruvate dehydrogenase E2 component (dihydrolipoyllysine-residue acetyltransferase): dlaT (AGREI_1654).
  Alternative to steps 1-3: Pyruvate => Acetyl-CoA. Pyruvate + CoA + NAD+ <=> Acetyl-CoA + CO2 + NADH + H+ (R00209, EC 1.2.1.104). Catalysed by pyruvate dehydrogenase E1 component: aceE; dihydrolipoyl dehydrogenase: lpdV, lpdC; pyruvate dehydrogenase E2 component (dihydrolipoyllysine-residue acetyltransferase): dlaT.
Step 4: Enzyme N6-(dihydrolipoyl)lysine <=> Enzyme N6-(lipoyl)lysine. Reaction R07618 (lpdV, lpdC), as in step 6 of module M00009.

[Further reactions]
  Oxaloacetate => Phosphoenolpyruvate. GTP + Oxaloacetate <=> GDP + Phosphoenolpyruvate + CO2 (R00431, EC 4.1.1.32). Catalysed by phosphoenolpyruvate carboxykinase (GTP): pckG (AGREI_1220).
  Oxaloacetate => Phosphoenolpyruvate. ITP + Oxaloacetate <=> IDP + Phosphoenolpyruvate + CO2 (R00726, EC 4.1.1.32). Catalysed by phosphoenolpyruvate carboxykinase (GTP): pckG.
  Pyruvate => Oxaloacetate. ATP + Pyruvate + HCO3- <=> ADP + Orthophosphate + Oxaloacetate (R00344, EC 6.4.1.1). Catalysed by pyruvate carboxylase: pyc (AGREI_1416).

[Modules complete in this genome]
  Citrate cycle, first carbon oxidation, oxaloacetate => 2-oxoglutarate (M00010)
  Citrate cycle, second carbon oxidation, 2-oxoglutarate => oxaloacetate (M00011)
  Gluconeogenesis, oxaloacetate => fructose-6P (M00003)
  Citrate cycle (TCA cycle, Krebs cycle) (M00009)
  Pyruvate oxidation, pyruvate => acetyl-CoA (M00307)
  Methylcitrate cycle (M00982)
